Butanoate metabolism - Longicatena caecimuris
KEGG pathway lcg00650
Organism: Longicatena caecimuris (Prokaryotes > Bacteria > other Bacillota > Longicatena)
The steps and any description are KEGG's general ones. This genome's genes are matched to them by orthology.
Class: Metabolism > Carbohydrate metabolism

[Reactions]
Acetyl-CoA <=> Acetoacetyl-CoA. 2 Acetyl-CoA <=> CoA + Acetoacetyl-CoA (R00238, EC 2.3.1.9). Catalysed by acetyl-CoA C-acetyltransferase: L3BBH23_12450.
Pyruvate => Acetyl-CoA. Acetyl-CoA + Formate <=> CoA + Pyruvate (R00212, EC 2.3.1.54). Catalysed by formate C-acetyltransferase: pflB (L3BBH23_07640).
Pyruvate => (S)-2-Acetolactate. (S)-2-Acetolactate + CO2 <=> 2 Pyruvate (R00226, EC 2.2.1.6). Catalysed by acetolactate synthase I/II/III large subunit: ilvB (L3BBH23_17380); acetolactate synthase I/III small subunit: ilvN (L3BBH23_17370).
Pyruvate => Acetyl-CoA. 2 Reduced ferredoxin + Acetyl-CoA + CO2 + 2 H+ <=> 2 Oxidized ferredoxin + Pyruvate + CoA (R01196, EC 1.2.7.1). Catalysed by pyruvate-ferredoxin/flavodoxin oxidoreductase: L3BBH23_21770.
Butanoyl-CoA => Crotonoyl-CoA. Butanoyl-CoA + FAD <=> FADH2 + Crotonoyl-CoA (R01175, EC 1.3.8.1). Catalysed by butyryl-CoA dehydrogenase: bcd2 (L3BBH23_12460).
Crotonoyl-CoA <=> (S)-3-Hydroxybutanoyl-CoA. (S)-3-Hydroxybutanoyl-CoA <=> Crotonoyl-CoA + H2O (R03026, EC 4.2.1.150). Catalysed by short-chain-enoyl-CoA hydratase: crt (L3BBH23_12500).
(S)-3-Hydroxybutanoyl-CoA <=> Acetoacetyl-CoA. (S)-3-Hydroxybutanoyl-CoA + NADP+ <=> Acetoacetyl-CoA + NADPH + H+ (R01976, EC 1.1.1.157). Catalysed by 3-hydroxybutyryl-CoA dehydrogenase: L3BBH23_12490.
Butanal <=> 1-Butanol. Butanal + NADH + H+ <=> 1-Butanol + NAD+ (R03544, EC 1.1.1.-). Catalysed by butanol dehydrogenase: bdhA (L3BBH23_10900).
Butanal <=> 1-Butanol. Butanal + NADPH + H+ <=> 1-Butanol + NADP+ (R03545, EC 1.1.1.-). Catalysed by butanol dehydrogenase: bdhA.
